Fatty Acid Oxidation (Hexanoate) (PW384259)

Organism: Afipia birgiae 34632
Category: Metabolic
Propagated by homology from PW001019

Reactions among these elements
1. Hexanoyl-CoA + Hydrogen Ion + an oxidized electron-transfer flavoprotein  => Reduced electron-transfer flavoprotein + (2E)-Hexenoyl-CoA

Compounds and other labels in the diagram
(2E)-Hexenoyl-CoA; 3-Hydroxyhexanoyl-CoA; 3-Oxohexanoyl-CoA; Acetyl-CoA; Adenosine monophosphate; Adenosine triphosphate; an oxidized electron-transfer flavoprotein ; Butyryl-CoA; Caproic acid; Coenzyme A; Fatty acid; Hexanoyl-CoA; Hydrogen Ion; NAD; NADH; Reduced electron-transfer flavoprotein; Water

Summary
Fatty acid oxidation is also known as beta-oxidation. Fatty acids are an important energy source because they are anhydrous and can be reduced. Fatty acids are good sources of energy as they yield more energy than carbohydrates. The fatty acid oxidation pathway degrades fatty acids into acetyl-CoA under anaerobic and aerobic conditions. Enzymes of this pathway can process short and long chain fatty acids. The first step in the pathway is the conversion of acyl-CoA to enoyl-CoA. The pathway continues in a cycle, each turn removing two carbon atoms from the input acyl-CoA to produce acetyl-CoA. Each turn also produces NADH.